Alternate Carbon Metabolism in Mycoplasma agalactiae PG2
Subsystem of EMBL GEMs Mycoplasma agalactiae PG2, a genome-scale metabolic model of Mycoplasma agalactiae PG2. It holds 25 reactions and 15 genes.
The model file names no subsystems; reactions are grouped by the subsystem or pathway that their identifiers have in BiGG, VMH, KEGG or MetaCyc, so a group may be only a fragment of its pathway.

- L-ascorbate-6-phosphate + H2O → 3-keto-L-gulonate-6-phosphate + H+ in the cytosol. L-ascorbate 6-phosphate lactonase (EC 3.1.1.-), no gene assigned.
- 3-keto-L-gulonate-6-phosphate + H+ → CO2 + L-Xylulose 5-phosphate in the cytosol. 3-keto-L-gulonate 6-phosphate decarboxylase (EC 4.1.1.85), encoded by MAG_RS03230.
- L-Xylulose 5-phosphate → L-Ribulose 5-phosphate in the cytosol. L-xylulose 5-phosphate 3-epimerase (EC 5.1.3.22), encoded by MAG_RS03220 or MAG_RS03225.
- L-Ribulose 5-phosphate ⇌ D-Xylulose 5-phosphate in the cytosol. L-ribulose-phosphate 4-epimerase (EC 5.1.3.4), encoded by MAG_RS03220.
- Butanoyl-CoA + Flavin adenine dinucleotide oxidized + H2O + Nicotinamide adenine dinucleotide → Acetoacetyl-CoA + Flavin adenine dinucleotide reduced + H+ + Nicotinamide adenine dinucleotide - reduced in the cytosol. Fatty acid oxidation (Butanoyl-CoA ), no gene assigned.
- H2O + Sucrose 6-phosphate → D-Fructose + D-Glucose 6-phosphate in the cytosol. Beta-fructofuranosidase (EC 3.2.1.26), no gene assigned.
- ATP + D-Fructose → ADP + D-Fructose 6-phosphate + H+ in the cytosol. Hexokinase (D-fructose:ATP) (EC 2.7.1.4), no gene assigned.
- D-Glucose 1-phosphate ⇌ D-Glucose 6-phosphate in the cytosol. Phosphoglucomutase (EC 5.4.2.5), encoded by gpmI.
- ATP + D-Fructose 1-phosphate → ADP + D-Fructose 1,6-bisphosphate + H+ in the cytosol. Fructose-1-phosphate kinase (EC 2.7.1.56), encoded by MAG_RS00140.
- Succinyl-CoA → (S)-Methylmalonyl-CoA in the cytosol. Methylmalonyl-CoA mutase, no gene assigned.
- D-Mannose 1-phosphate ⇌ D-Mannose 6-phosphate in the cytosol. Phosphomannomutase (EC 5.4.2.8), encoded by MAG_RS02370.
- H2O + D-Mannose 6-phosphate → D-Mannose + Phosphate in the cytosol. Mannose 6-phosphate phosphatase, encoded by MAG_RS02215 or MAG_RS03505.
- ATP + D-Mannose → ADP + H+ + D-Mannose 6-phosphate in the cytosol. Hexokinase (D-mannose:ATP) (EC 2.7.1.7), no gene assigned.
- Alpha-D-Ribose 1-phosphate ⇌ Alpha-D-Ribose 5-phosphate in the cytosol. Phosphopentomutase (EC 5.4.2, 5.4.2.2, 5.4.2.7), encoded by MAG_RS01465.
- H2O + Alpha-D-Ribose 5-phosphate → Phosphate + D-Ribose in the cytosol. Ribose 5-phosphate phosphatase, encoded by MAG_RS02215 or MAG_RS03505.
- ATP + D-Ribose → ADP + H+ + Alpha-D-Ribose 5-phosphate in the cytosol. Ribokinase (EC 2.7.1.15), no gene assigned.
- 2-Deoxy-D-ribose 1-phosphate ⇌ 2-Deoxy-D-ribose 5-phosphate in the cytosol. Phosphopentomutase 2 (deoxyribose) (EC 5.4.2.7), encoded by MAG_RS01465.
- 2-Deoxy-D-ribose 5-phosphate → Acetaldehyde + Glyceraldehyde 3-phosphate in the cytosol. Deoxyribose-phosphate aldolase (EC 4.1.2.4), encoded by deoC.
- Acetaldehyde + H2O + Ferredoxin (oxidized form 4:2) → Acetate + 3 H+ + Ferredoxin (reduced form 4:2) in the cytosol. Acetaldehyde:ferredoxin oxidoreductase, no gene assigned.
- ATP + Coenzyme A + Propionate (n-C3:0) → ADP + Phosphate + Propanoyl-CoA in the cytosol. Acetate-CoA ligase (ADP-forming) (EC 6.2.1.13), no gene assigned.
- Phosphate + Propanoyl-CoA → Coenzyme A + Propanoyl phosphate in the cytosol. Phosphate acetyltransferase (EC 2.3.1.8), encoded by MAG_RS00710.
- ADP + Propanoyl phosphate ⇌ ATP + Propionate (n-C3:0) in the cytosol. Propionate kinase (EC 2.7.2.15), encoded by MAG_RS00715 or MAG_RS02500.
- Glycerol 3-phosphate + Nicotinamide adenine dinucleotide phosphate ⇌ Dihydroxyacetone phosphate + H+ + Nicotinamide adenine dinucleotide phosphate - reduced in the cytosol. Glycerol-3-phosphate dehydrogenase (NADP) (EC 1.1.1.94), encoded by MAG_RS00265.
- Glycerol 3-phosphate + H2O → Glycerol + Phosphate in the cytosol. Glycerol-3-phosphatase (EC 3.1.3.21), encoded by MAG_RS02215 or MAG_RS03505.
- ATP + Glycerol → ADP + Glycerol 3-phosphate + H+ in the cytosol. Glycerol kinase (EC 2.7.1.30), encoded by glpK.

Genes: deoC, MAG_RS00140, MAG_RS00265, MAG_RS02215, MAG_RS03505, glpK, MAG_RS03230, gpmI, MAG_RS02370, MAG_RS00715, MAG_RS02500, MAG_RS01465, MAG_RS00710, MAG_RS03220, MAG_RS03225